Pathway: Riboflavin metabolism - Halothiobacillus diazotrophicus
KEGG pathway haz00740
Organism: Halothiobacillus diazotrophicus (Prokaryotes > Bacteria > other Gammaproteobacteria > Halothiobacillus)
The steps and any description are KEGG's general ones. This genome's genes are matched to them by orthology.
Class: Metabolism > Metabolism of cofactors and vitamins

[Reactions]
  GTP => 2,5-Diamino-6-(5-phospho-D-ribosylamino)pyrimidin-4(3H)-one. GTP + 4 H2O <=> Formate + 2,5-Diamino-6-(5-phospho-D-ribosylamino)pyrimidin-4(3H)-one + 2 Orthophosphate (R00425, EC 3.5.4.25). Catalysed by 3,4-dihydroxy 2-butanone 4-phosphate synthase / GTP cyclohydrolase II: A9404_06520.
  2,5-Diamino-6-(5-phospho-D-ribosylamino)pyrimidin-4(3H)-one => 5-Amino-6-(5'-phosphoribosylamino)uracil. 2,5-Diamino-6-(5-phospho-D-ribosylamino)pyrimidin-4(3H)-one + H2O <=> 5-Amino-6-(5'-phosphoribosylamino)uracil + Ammonia (R03459, EC 3.5.4.26). Catalysed by diaminohydroxyphosphoribosylaminopyrimidine deaminase / 5-amino-6-(5-phosphoribosylamino)uracil reductase: A9404_06530.
  5-Amino-6-(5'-phosphoribosylamino)uracil => 5-Amino-6-(5'-phospho-D-ribitylamino)uracil. 5-Amino-6-(5'-phospho-D-ribitylamino)uracil + NADP+ <=> 5-Amino-6-(5'-phosphoribosylamino)uracil + NADPH + H+ (R03458, EC 1.1.1.193). Catalysed by diaminohydroxyphosphoribosylaminopyrimidine deaminase / 5-amino-6-(5-phosphoribosylamino)uracil reductase: A9404_06530.
  D-Ribulose 5-phosphate => L-3,4-Dihydroxybutan-2-one 4-phosphate. D-Ribulose 5-phosphate <=> L-3,4-Dihydroxybutan-2-one 4-phosphate + Formate (R07281, EC 4.1.99.12). Catalysed by 3,4-dihydroxy 2-butanone 4-phosphate synthase / GTP cyclohydrolase II: A9404_06520.
  5-Amino-6-(1-D-ribitylamino)uracil + L-3,4-Dihydroxybutan-2-one 4-phosphate => 6,7-Dimethyl-8-(D-ribityl)lumazine. 5-Amino-6-(1-D-ribitylamino)uracil + L-3,4-Dihydroxybutan-2-one 4-phosphate <=> 6,7-Dimethyl-8-(D-ribityl)lumazine + 2 H2O + Orthophosphate (R04457, EC 2.5.1.78). Catalysed by 6,7-dimethyl-8-ribityllumazine synthase: A9404_06515.
  Riboflavin => FMN. ATP + Riboflavin <=> ADP + FMN (R00549, EC 2.7.1.26). Catalysed by riboflavin kinase / FMN adenylyltransferase: A9404_08120.
  FMN => FAD. ATP + FMN <=> Diphosphate + FAD (R00161, EC 2.7.7.2). Catalysed by riboflavin kinase / FMN adenylyltransferase: A9404_08120.
  Dimethylallyl diphosphate => Dimethylallyl phosphate. Dimethylallyl diphosphate + H2O <=> Dimethylallyl phosphate + Orthophosphate (R12896, EC 3.6.1.-). Catalysed by ADP-ribose diphosphatase: nudF (A9404_02850), A9404_03565.
